Pathway: Lipoic acid metabolism - Anabaenopsis elenkinii
KEGG pathway aee00785
Organism: Anabaenopsis elenkinii (Prokaryotes > Bacteria > Cyanobacteriota > Anabaenopsis)
Derived from the reference map by orthology, which does not show that the pathway is active here.
Class: Metabolism > Metabolism of cofactors and vitamins

Pyruvate oxidation, pyruvate => acetyl-CoA (module M00307, complete in this genome):
1) Pyruvate + Thiamin diphosphate => 2-(alpha-Hydroxyethyl)thiamine diphosphate. Pyruvate + Thiamin diphosphate <=> 2-(alpha-Hydroxyethyl)thiamine diphosphate + CO2 (R00014, EC 1.2.4.1). Catalysed by pyruvate dehydrogenase E1 component subunit alpha: pdhA (IM676_11150); pyruvate dehydrogenase E1 component subunit beta: IM676_16010.
2) 2-(alpha-Hydroxyethyl)thiamine diphosphate + Enzyme N6-(lipoyl)lysine <=> [Dihydrolipoyllysine-residue acetyltransferase] S-acetyldihydrolipoyllysine + Thiamin diphosphate (R03270, EC 1.2.4.1). Catalysed by pyruvate dehydrogenase E1 component subunit alpha: pdhA; pyruvate dehydrogenase E1 component subunit beta: IM676_16010.
3) [Dihydrolipoyllysine-residue acetyltransferase] S-acetyldihydrolipoyllysine => Acetyl-CoA + Enzyme N6-(dihydrolipoyl)lysine. Acetyl-CoA + Enzyme N6-(dihydrolipoyl)lysine <=> CoA + [Dihydrolipoyllysine-residue acetyltransferase] S-acetyldihydrolipoyllysine (R02569, EC 2.3.1.12). Catalysed by pyruvate dehydrogenase E2 component (dihydrolipoyllysine-residue acetyltransferase): IM676_04945.
- Alternative to steps 1-3: Pyruvate => Acetyl-CoA. Pyruvate + CoA + NAD+ <=> Acetyl-CoA + CO2 + NADH + H+ (R00209, EC 1.2.1.104). Catalysed by pyruvate dehydrogenase E1 component subunit alpha: pdhA; pyruvate dehydrogenase E1 component subunit beta: IM676_16010; dihydrolipoyl dehydrogenase: lpdA (IM676_16375); pyruvate dehydrogenase E2 component (dihydrolipoyllysine-residue acetyltransferase): IM676_04945. Alternatively: 2 Reduced ferredoxin + Acetyl-CoA + CO2 + 2 H+ <=> 2 Oxidized ferredoxin + Pyruvate + CoA (R01196, EC 1.2.7.1). Catalysed by pyruvate-ferredoxin/flavodoxin oxidoreductase: nifJ (IM676_05240), nifJ (IM676_16610). Alternatively: Pyruvate + CoA + Oxidized flavodoxin <=> Acetyl-CoA + CO2 + Reduced flavodoxin (R10866, EC 1.2.8.1). Catalysed by pyruvate-ferredoxin/flavodoxin oxidoreductase: nifJ.
4) Enzyme N6-(dihydrolipoyl)lysine <=> Enzyme N6-(lipoyl)lysine. Enzyme N6-(dihydrolipoyl)lysine + NAD+ <=> Enzyme N6-(lipoyl)lysine + NADH + H+ (R07618, EC 1.8.1.4). Catalysed by dihydrolipoyl dehydrogenase: lpdA.

Lipoic acid biosynthesis, plants and bacteria, octanoyl-ACP => dihydrolipoyl-E2/H (module M00881, complete in this genome):
1) Octanoyl-[acp] => [Lipoyl-carrier protein E2]-N6-octanoyl-L-lysine. Octanoyl-[acp] + Lipoyl-carrier protein E2 <=> [Lipoyl-carrier protein E2]-N6-octanoyl-L-lysine + Acyl-carrier protein (R12427, EC 2.3.1.181). Catalysed by lipoyl(octanoyl) transferase: lipB (IM676_10680).
2) [Lipoyl-carrier protein E2]-N6-octanoyl-L-lysine => Enzyme N6-(dihydrolipoyl)lysine. [Lipoyl-carrier protein E2]-N6-octanoyl-L-lysine + [Fe-S] cluster scaffold protein carrying a [4Fe-4S]2+ cluster + 2 S-Adenosyl-L-methionine + 2 Reduced [2Fe-2S] ferredoxin + 8 H+ <=> Enzyme N6-(dihydrolipoyl)lysine + [Fe-S] cluster scaffold protein + 2 Hydrogen sulfide + 4 Fe2+ + 2 L-Methionine + 2 5'-Deoxyadenosine + 2 Oxidized [2Fe-2S] ferredoxin (R12423, EC 2.8.1.8). Catalysed by lipoyl synthase: lipA (IM676_02255), lipA (IM676_07335).
3) From the substrate of step 1: Octanoyl-[acp] => [Glycine cleavage system H]-N6-octanoyl-L-lysine. Octanoyl-[acp] + Glycine cleavage system H <=> [Glycine cleavage system H]-N6-octanoyl-L-lysine + Acyl-carrier protein (R12428, EC 2.3.1.181). Catalysed by lipoyl(octanoyl) transferase: lipB.
4) [Glycine cleavage system H]-N6-octanoyl-L-lysine => Dihydrolipoylprotein. [Glycine cleavage system H]-N6-octanoyl-L-lysine + [Fe-S] cluster scaffold protein carrying a [4Fe-4S]2+ cluster + 2 S-Adenosyl-L-methionine + 2 Reduced [2Fe-2S] ferredoxin + 8 H+ <=> Dihydrolipoylprotein + [Fe-S] cluster scaffold protein + 2 Hydrogen sulfide + 4 Fe2+ + 2 L-Methionine + 2 5'-Deoxyadenosine + 2 Oxidized [2Fe-2S] ferredoxin (R12424, EC 2.8.1.8). Catalysed by lipoyl synthase: lipA.

Glycine cleavage system (module M00621, complete in this genome):
1) Glycine + Lipoylprotein <=> [Protein]-S8-aminomethyldihydrolipoyllysine + CO2 (R03425, EC 1.4.4.2). Catalysed by glycine cleavage system P protein (glycine dehydrogenase): gcvP (IM676_02225).
2) [Protein]-S8-aminomethyldihydrolipoyllysine + Tetrahydrofolate <=> Dihydrolipoylprotein + 5,10-Methylenetetrahydrofolate + Ammonia (R04125, EC 2.1.2.10). Catalysed by glycine cleavage system T protein (aminomethyltransferase): gcvT (IM676_02215).
3) Dihydrolipoylprotein <=> Lipoylprotein. Dihydrolipoylprotein + NAD+ <=> Lipoylprotein + NADH + H+ (R03815, EC 1.8.1.4). Catalysed by dihydrolipoyl dehydrogenase: lpdA.
4) From the substrate of step 2: Glycine + Tetrahydrofolate => Ammonia + 5,10-Methylenetetrahydrofolate. Glycine + Tetrahydrofolate + NAD+ <=> 5,10-Methylenetetrahydrofolate + Ammonia + CO2 + NADH + H+ (R01221, EC 1.4.1.27). Catalysed by glycine cleavage system P protein (glycine dehydrogenase): gcvP; dihydrolipoyl dehydrogenase: lpdA; glycine cleavage system T protein (aminomethyltransferase): gcvT; glycine cleavage system H protein: gcvH (IM676_02220).

Further reactions:
- (R)-Lipoate => Lipoyl-AMP. ATP + (R)-Lipoate <=> Diphosphate + Lipoyl-AMP (R07770, EC 6.3.1.20). Catalysed by lipoate---protein ligase: IM676_13660.
- Octanoic acid => [Lipoyl-carrier protein E2]-N6-octanoyl-L-lysine. ATP + Octanoic acid + Lipoyl-carrier protein E2 <=> [Lipoyl-carrier protein E2]-N6-octanoyl-L-lysine + AMP + Diphosphate (R12429, EC 6.3.1.20). Catalysed by lipoate---protein ligase: IM676_13660.
- (R)-Lipoate => Lipoylprotein. ATP + (R)-Lipoate + Glycine cleavage system H <=> Lipoylprotein + AMP + Diphosphate (R12433, EC 6.3.1.20). Catalysed by lipoate---protein ligase: IM676_13660.
- Dihydrolipoate => Dihydrolipoyl-AMP. ATP + Dihydrolipoate <=> Dihydrolipoyl-AMP + Diphosphate (R12434). Catalysed by lipoate---protein ligase: IM676_13660.
- (R)-Lipoate => Enzyme N6-(lipoyl)lysine. ATP + (R)-Lipoate + Lipoyl-carrier protein E2 <=> Enzyme N6-(lipoyl)lysine + AMP + Diphosphate (R12449, EC 6.3.1.20). Catalysed by lipoate---protein ligase: IM676_13660.

Modules complete in this genome:
- Glycine cleavage system (M00621)
- Pyruvate oxidation, pyruvate => acetyl-CoA (M00307)
- Lipoic acid biosynthesis, plants and bacteria, octanoyl-ACP => dihydrolipoyl-E2/H (M00881)
